Organism: Hymenobacter persicinus. Proteins placed by automatic annotation (unreviewed entries).

Member: 6-carboxytetrahydropterin synthase (EC 4.1.2.50). Genes: EWM57_17985 (A0A4Q5L9I8), EWM57_10010 (A0A4Q5LBN5)
  7,8-dihydroneopterin 3'-triphosphate + H2O = 6-carboxy-5,6,7,8-tetrahydropterin + triphosphate + acetaldehyde + 2 H(+) [RHEA:27966]
Member: 7-carboxy-7-deazaguanine synthase (EC 4.3.99.3). Genes: queE (EWM57_08170, A0A4Q5LCH1)
  6-carboxy-5,6,7,8-tetrahydropterin + H(+) = 7-carboxy-7-carbaguanine + NH4(+) [RHEA:27974]

Pathway: 7-cyano-7-deazaguanine biosynthesis (purine metabolism) in Hymenobacter persicinus.
